Pathway: Cysteine and methionine metabolism - Tympanuchus pallidicinctus (lesser prairie-chicken)
KEGG pathway tpai00270
Organism: Tympanuchus pallidicinctus (lesser prairie-chicken) (Eukaryotes > Animals > Birds > Galliformes)
Genes are placed on KEGG's reference pathway by orthology. The organism may not use every step.
Class: Metabolism > Amino acid metabolism

Methionine degradation (module M00035, complete in this genome)
Step 1: L-Methionine => S-Adenosyl-L-methionine. Orthophosphate + Diphosphate + S-Adenosyl-L-methionine <=> ATP + L-Methionine + H2O (R00177, EC 2.5.1.6). Catalysed by S-adenosylmethionine synthetase: MAT1A (128077926), MAT2B (128081508), 128089225.
Step 2: S-Adenosyl-L-methionine => S-Adenosyl-L-homocysteine. S-Adenosyl-L-methionine + DNA cytosine <=> S-Adenosyl-L-homocysteine + 5-Methylcytosine in DNA (R04858, EC 2.1.1.37). Catalysed by DNA (cytosine-5)-methyltransferase 3: DNMT3A (128084738); DNA (cytosine-5)-methyltransferase 3B: DNMT3B (128081091).
Step 3: S-Adenosyl-L-homocysteine => L-Homocysteine. S-Adenosyl-L-homocysteine + H2O <=> Adenosine + L-Homocysteine (R00192, EC 3.13.2.1). Catalysed by adenosylhomocysteinase: AHCYL2 (128079532), AHCY (128081152), AHCYL1 (128088184).
Step 4: L-Serine + L-Homocysteine => L-Cystathionine. L-Serine + L-Homocysteine <=> L-Cystathionine + H2O (R01290, EC 4.2.1.22). Catalysed by cystathionine beta-synthase: CBS (128076492).

Methionine salvage pathway (module M00034, partly present)
Step 1: L-Methionine => S-Adenosyl-L-methionine. Reaction R00177 (MAT1A, MAT2B, 128089225), as in step 1 of module M00035.
Step 2: S-Adenosyl-L-methionine => S-Adenosylmethioninamine. S-Adenosyl-L-methionine + H+ <=> S-Adenosylmethioninamine + CO2 (R00178, EC 4.1.1.50). Catalysed by S-adenosylmethionine decarboxylase: AMD1 (128082024).
Step 3: S-Adenosylmethioninamine => 5'-Methylthioadenosine. S-Adenosylmethioninamine + Putrescine <=> 5'-Methylthioadenosine + Spermidine (R01920, EC 2.5.1.16). Catalysed by spermidine synthase: SRM (128085031).
Step 4: 5'-Methylthioadenosine => 5-Methylthio-D-ribose. Reaction R01401. No gene is listed for this step.
Step 5: 5-Methylthio-D-ribose => S-Methyl-5-thio-D-ribose 1-phosphate. Reaction R04143. No gene is listed for this step.
  Alternative to steps 4-5: 5'-Methylthioadenosine => S-Methyl-5-thio-D-ribose 1-phosphate. 5'-Methylthioadenosine + Orthophosphate <=> Adenine + S-Methyl-5-thio-D-ribose 1-phosphate (R01402, EC 2.4.2.28). Catalysed by 5'-methylthioadenosine phosphorylase: MTAP (128089762); purine-nucleoside/S-methyl-5'-thioadenosine phosphorylase / adenosine deaminase: LACC1 (128071649).
Step 6: S-Methyl-5-thio-D-ribose 1-phosphate => S-Methyl-5-thio-D-ribulose 1-phosphate. Reaction R04420. No gene is listed for this step.
Step 7: S-Methyl-5-thio-D-ribulose 1-phosphate => 2,3-Diketo-5-methylthiopentyl-1-phosphate. S-Methyl-5-thio-D-ribulose 1-phosphate <=> 2,3-Diketo-5-methylthiopentyl-1-phosphate + H2O (R07392, EC 4.2.1.109). Catalysed by methylthioribulose-1-phosphate dehydratase: APIP (128086534).
Step 8: 2,3-Diketo-5-methylthiopentyl-1-phosphate => 2-Hydroxy-3-keto-5-methylthiopentenyl-1-phosphate. Reaction R07393. No gene is listed for this step.
Step 9: 2-Hydroxy-3-keto-5-methylthiopentenyl-1-phosphate => 1,2-Dihydroxy-5-(methylthio)pent-1-en-3-one. Reaction R07394. No gene is listed for this step.
  Alternative to steps 8-9: 2,3-Diketo-5-methylthiopentyl-1-phosphate => 1,2-Dihydroxy-5-(methylthio)pent-1-en-3-one. 2,3-Diketo-5-methylthiopentyl-1-phosphate + H2O <=> 1,2-Dihydroxy-5-(methylthio)pent-1-en-3-one + Orthophosphate (R07395, EC 3.1.3.77). Catalysed by enolase-phosphatase E1: ENOPH1 (128080530).
Step 10: 1,2-Dihydroxy-5-(methylthio)pent-1-en-3-one => 4-Methylthio-2-oxobutanoic acid. 1,2-Dihydroxy-5-(methylthio)pent-1-en-3-one + Oxygen <=> 4-Methylthio-2-oxobutanoic acid + Formate (R07364, EC 1.13.11.54). Catalysed by 1,2-dihydroxy-3-keto-5-methylthiopentene dioxygenase: ADI1 (128081321).
Step 11: 4-Methylthio-2-oxobutanoic acid => L-Methionine. 4-Methylthio-2-oxobutanoic acid + L-Glutamate <=> L-Methionine + 2-Oxoglutarate (R07396, EC 2.6.1.5). Catalysed by tyrosine aminotransferase: TAT (128082308).

Further reactions
  L-Cystathionine => L-Homocysteine. L-Cystathionine + H2O <=> L-Homocysteine + Ammonia + Pyruvate (R01286, EC 4.4.1.13). Catalysed by kynurenine---oxoglutarate transaminase / cysteine-S-conjugate beta-lyase / glutamine---phenylpyruvate transaminase: KYAT3 (128072624), KYAT1 (128074073).
  L-Homocysteine => L-Methionine. 5-Methyltetrahydrofolate + L-Homocysteine <=> Tetrahydrofolate + L-Methionine (R00946, EC 2.1.1.13). Catalysed by 5-methyltetrahydrofolate--homocysteine methyltransferase: MTR (128079237).
  L-Cystathionine <=> L-Cysteine. L-Cystathionine + H2O <=> L-Cysteine + Ammonia + 2-Oxobutanoate (R01001, EC 4.4.1.1). Catalysed by cystathionine gamma-lyase: CTH (128072758).
  4-Methylthio-2-oxobutanoic acid => L-Methionine. L-Methionine + H2O + Oxygen <=> 4-Methylthio-2-oxobutanoic acid + Ammonia + Hydrogen peroxide (R00648, EC 1.4.3.2). Catalysed by L-amino-acid oxidase: IL4I1 (128075039).
  S-Adenosyl-L-methionine => S-Adenosyl-L-homocysteine. S-Adenosyl-L-methionine + Glycine <=> S-Adenosyl-L-homocysteine + Sarcosine (R00367, EC 2.1.1.20). Catalysed by glycine N-methyltransferase: GNMT (128077306).
  S-Adenosylmethioninamine => 5'-Methylthioadenosine. S-Adenosylmethioninamine + Spermidine <=> 5'-Methylthioadenosine + Spermine (R02869, EC 2.5.1.22). Catalysed by spermine synthase: SMS (128076309).
  1,2-Dihydroxy-5-(methylthio)pent-1-en-3-one => 3-(Methylthio)propanoate. 1,2-Dihydroxy-5-(methylthio)pent-1-en-3-one + Oxygen <=> 3-(Methylthio)propanoate + Formate + CO (R07363, EC 1.13.11.53). Catalysed by 1,2-dihydroxy-3-keto-5-methylthiopentene dioxygenase: ADI1.
  L-Homocysteine => L-Methionine. Betaine + L-Homocysteine <=> N,N-Dimethylglycine + L-Methionine (R02821, EC 2.1.1.5). Catalysed by betaine-homocysteine S-methyltransferase: 128074393.
  2-Oxobutanoate <=> (S)-2-Aminobutanoate. (S)-2-Aminobutanoate + 2-Oxoglutarate <=> 2-Oxobutanoate + L-Glutamate (R10991, EC 2.6.1.42). Catalysed by branched-chain amino acid aminotransferase: BCAT1 (128084578).
  (S)-2-Aminobutanoate => gamma-L-Glutamyl-L-2-aminobutyrate. ATP + L-Glutamate + (S)-2-Aminobutanoate <=> ADP + Orthophosphate + gamma-L-Glutamyl-L-2-aminobutyrate (R10993, EC 6.3.2.2). Catalysed by glutamate---cysteine ligase catalytic subunit: GCLC (128077497); glutamate---cysteine ligase regulatory subunit: GCLM (128072542).
  gamma-L-Glutamyl-L-2-aminobutyrate => Ophthalmate. ATP + gamma-L-Glutamyl-L-2-aminobutyrate + Glycine <=> ADP + Orthophosphate + Ophthalmate (R10994, EC 6.3.2.3). Catalysed by glutathione synthase: GSS (128081128).
  2-Oxobutanoate <=> (S)-2-Aminobutanoate. L-Alanine + 2-Oxobutanoate <=> Pyruvate + (S)-2-Aminobutanoate (R10992, EC 2.6.1.44). Catalysed by alanine-glyoxylate transaminase / (R)-3-amino-2-methylpropionate-pyruvate transaminase: AGXT2 (128074565).
  L-Cysteine <=> Pyruvate. L-Cysteine + H2O <=> Hydrogen sulfide + Pyruvate + Ammonia (R00782, EC 4.4.1.1, 4.4.1.13). Catalysed by kynurenine---oxoglutarate transaminase / cysteine-S-conjugate beta-lyase / glutamine---phenylpyruvate transaminase: KYAT3, KYAT1; cystathionine gamma-lyase: CTH.
  L-Cysteine => 3-Sulfino-L-alanine. L-Cysteine + Oxygen <=> 3-Sulfino-L-alanine (R00893, EC 1.13.11.20). Catalysed by cysteine dioxygenase: CDO1 (128089421).
  3-Sulfino-L-alanine => 3-Sulfinylpyruvate. 3-Sulfino-L-alanine + 2-Oxoglutarate <=> 3-Sulfinylpyruvate + L-Glutamate (R02619, EC 2.6.1.1). Catalysed by aspartate aminotransferase, cytoplasmic: GOT1 (128078033); aspartate aminotransferase, mitochondrial: GOT2 (128081797).
  L-Cysteine <=> Mercaptopyruvate. L-Cysteine + 2-Oxoglutarate <=> Mercaptopyruvate + L-Glutamate (R00895, EC 2.6.1.3). Catalysed by cysteine transaminase: CISD1 (128077943).
  Mercaptopyruvate => 3-Mercaptolactate. 3-Mercaptolactate + NAD+ <=> Mercaptopyruvate + NADH + H+ (R03104, EC 1.1.1.27). Catalysed by L-lactate dehydrogenase: LDHB (128084502), 128087014.
  Mercaptopyruvate => Pyruvate. Mercaptopyruvate + Thioredoxin <=> Hydrogen sulfide + Pyruvate + Thioredoxin disulfide (R03105, EC 2.8.1.2). Catalysed by thiosulfate/3-mercaptopyruvate sulfurtransferase: MPST (128073648), TST (128073650).
  L-Cysteine <=> Mercaptopyruvate. L-Cysteine + 2-Oxoglutarate <=> Mercaptopyruvate + Glutamate (R00896, EC 2.6.1.1). Catalysed by aspartate aminotransferase, cytoplasmic: GOT1; aspartate aminotransferase, mitochondrial: GOT2.
  L-Cysteate <=> 3-Sulfopyruvate. L-Cysteate + 2-Oxoglutarate <=> 3-Sulfopyruvate + L-Glutamate (R02433, EC 2.6.1.1). Catalysed by aspartate aminotransferase, cytoplasmic: GOT1; aspartate aminotransferase, mitochondrial: GOT2.
  L-Cystine => Thiocysteine. L-Cystine + H2O <=> Pyruvate + Ammonia + Thiocysteine (R02408, EC 4.4.1.1, 4.4.1.13). Catalysed by kynurenine---oxoglutarate transaminase / cysteine-S-conjugate beta-lyase / glutamine---phenylpyruvate transaminase: KYAT3, KYAT1; cystathionine gamma-lyase: CTH.
  L-Serine => Dehydroalanine. L-Serine <=> Dehydroalanine + H2O (R00590, EC 4.3.1.17). Catalysed by L-serine/L-threonine ammonia-lyase: SDSL (128083823).
  O-Phospho-L-serine <=> 3-Phosphonooxypyruvate. O-Phospho-L-serine + 2-Oxoglutarate <=> 3-Phosphonooxypyruvate + L-Glutamate (R04173, EC 2.6.1.52). Catalysed by phosphoserine aminotransferase: PSAT1 (128089399).
  3-Phosphonooxypyruvate <=> 3-Phospho-D-glycerate. 3-Phospho-D-glycerate + NAD+ <=> 3-Phosphonooxypyruvate + NADH + H+ (R01513, EC 1.1.1.95). Catalysed by D-3-phosphoglycerate dehydrogenase / 2-oxoglutarate reductase: PHGDH (128072250).
  (2R)-3-Sulfolactate <=> 3-Sulfopyruvate. (2R)-3-Sulfolactate + NAD+ <=> 3-Sulfopyruvate + NADH + H+ (R07136, EC 1.1.1.37). Catalysed by malate dehydrogenase: MDH1 (128088588); malate dehydrogenase: MDH2 (128083336).

Modules complete in this genome
  Methionine degradation (M00035)
  Cysteine biosynthesis, homocysteine + serine => cysteine (M00338)
